Purine biosynthesis in Ralstonia pseudosolanacearum GMI1000

Genome GCF_000009125.1 (Betaproteobacteria); 16 of 20 orthologous groups present.

- PurF, Glutamine phosphoribosylpyrophosphate amidotransferase (COG0034; EC 2.4.2.14): RS_RS09930 (WP_011001912.1, 511 aa)
- PurD, Phosphoribosylamine-glycine ligase (COG0151; EC 6.3.4.13): RS_RS10995 (WP_011002119.1, 422 aa)
- PurN, Folate-dependent phosphoribosylglycinamide formyltransferase (COG0299; EC 2.1.2.2): RS_RS12320 (WP_011002371.1, 216 aa)
- PurU, Formyltetrahydrofolate hydrolase (COG0788; EC 3.5.1.10): RS_RS05490 (WP_011001056.1, 290 aa), RS_RS09460 (WP_011001810.1, 288 aa), RS_RS17510 (WP_011003384.1, 290 aa)
- PurL1, Phosphoribosylformylglycinamidine (FGAM) synthase, synthetase domain (COG0046; EC 6.3.5.3): RS_RS08710 (WP_011001661.1, 1369 aa)
- PurL2, Phosphoribosylformylglycinamidine (FGAM) synthase, glutamine amidotransferase domain (COG0047; EC 6.3.5.3): RS_RS08710 (WP_011001661.1, 1369 aa)
- PurM, Phosphoribosylaminoimidazole (AIR) synthetase (COG0150; EC 6.3.3.1): RS_RS13145 (WP_011002533.1, 353 aa)
- PurK, Phosphoribosylaminoimidazole carboxylase (NCAIR synthetase) (COG0026; EC 6.3.4.18): RS_RS02885 (WP_011000534.1, 413 aa)
- PurE, Phosphoribosylcarboxyaminoimidazole (NCAIR) mutase (COG0041; EC 5.4.99.18): RS_RS02880 (WP_011000533.1, 169 aa)
- PurC, Phosphoribosylaminoimidazole-succinocarboxamide (SAICAR) synthase (COG0152; EC 6.3.2.6): RS_RS02875 (WP_011000532.1, 302 aa)
- PurB, Adenylosuccinate lyase (COG0015; EC 4.3.2.2): RS_RS11300 (WP_011002178.1, 453 aa), RS_RS13610 (WP_011002627.1, 457 aa)
- PurH, Phosphoribosylaminoimidazolecarboxamide formyltransferase (AICAR transformylase) (COG0138; EC 2.1.2.3): RS_RS02505 (WP_011000463.1, 524 aa)
- PurA, Adenylosuccinate synthase (COG0104; EC 6.3.4.4): RS_RS06140 (WP_011001175.1, 446 aa)
- GuaB, IMP dehydrogenase/GMP reductase (COG0516; EC 1.1.1.205): RS_RS07170 (WP_011001378.1, 487 aa)
- GuaA1, GMP synthase, glutamine amidotransferase domain (COG0518; EC 6.3.5.2): RS_RS01055 (WP_011000180.1, 238 aa), RS_RS05770 (WP_011001108.1, 242 aa), RS_RS07180 (WP_043876584.1, 539 aa)
- GuaA2, GMP synthase, PP-ATPase domain/subunit (COG0519; EC 6.3.5.2): RS_RS07180 (WP_043876584.1, 539 aa)
Not found in this genome: PurT (COG0027), PurS (COG1828), PurP (COG1759), PurO (COG3363)
